One subsystem of AGORA2 Bacteroides cellulosilyticus ERR2221326, a genome-scale metabolic model of Bacteroides cellulosilyticus ERR2221326, version 2.01: 22 reactions and 12 genes.

reaction | equation | compartment | EC | gene rule | PMID
(R)-2,3-Dihydroxy-3-methylpentanoate:NADP+ oxidoreductase | (R)-2,3-Dihydroxy-3-methylpentanoate + NADP+ ⇌ (R)-3-Hydroxy-3-methyl-2-oxopentanoate + H+ + NADPH | cytosol | 1.1.1.86 | ERR2221326.contigs.RAST.CDS.4719 | -
(S)-2-Aceto-2-hydroxybutanoate isomerase | (S)-2-Aceto-2-hydroxybutanoate ⇌ (R)-3-Hydroxy-3-methyl-2-oxopentanoate | cytosol | 1.1.1.86, 5.4.99.3 | ERR2221326.contigs.RAST.CDS.4719 | -
dihydroxy-acid dehydratase (2,3-dihydroxy-3-methylbutanoate) | (R)-2,3-Dihydroxy-3-methylbutanoate → 3-methyl-2-oxobutanoate + H2O | cytosol | 4.2.1.9 | ERR2221326.contigs.RAST.CDS.4715 | -
3-methyl-2-oxobutanoate synthase | 3-Carboxy-3-hydroxy-4-methylpentanoate + CoA + H+ ⇌ 3-methyl-2-oxobutanoate + Acetyl-CoA + H2O | cytosol | 2.3.3.13, 4.1.3.12 | ERR2221326.contigs.RAST.CDS.5412 | -
Valine Transaminase | 2-Oxoglutarate + L-valine ⇌ 3-methyl-2-oxobutanoate + L-glutamate | cytosol | 2.6.1.42, 2.6.1.6 | ERR2221326.contigs.RAST.CDS.5590 | -
Isoleucine Transaminase | 2-Oxoglutarate + L-isoleucine ⇌ 3-methyl-2-oxopentanoate + L-glutamate | cytosol | 2.6.1.42 | ERR2221326.contigs.RAST.CDS.5590 | -
2-oxoisovalerate dehydrogenase (acylating; 3-methyl-2-oxopentanoate) | 3-methyl-2-oxopentanoate + CoA + NAD+ → 2-methylbutanoyl-CoA(4-) + CO2 + NADH | cytosol | 1.2.1.25 | - | -
Leucine Transaminase | 2-Oxoglutarate + L-leucine ⇌ 4-methyl-2-oxopentanoate + L-glutamate | cytosol | 2.6.1.42, 2.6.1.6, 2.6.1.67 | ERR2221326.contigs.RAST.CDS.5590 | -
2-oxoisovalerate dehydrogenase (acylating; 4-methyl-2-oxopentaoate) | 4-methyl-2-oxopentanoate + CoA + NAD+ ⇌ CO2 + Isovaleryl-CoA + NADH | cytosol | 1.2.1.25 | - | -
Dihydroxy-acid dehydratase (2,3-dihydroxy-3-methylpentanoate) | (R)-2,3-Dihydroxy-3-methylpentanoate → 3-methyl-2-oxopentanoate + H2O | cytosol | 4.2.1.9 | ERR2221326.contigs.RAST.CDS.4715 | -
3-isopropylmalate dehydrogenase (EC 1.1.1.85) | 3-Carboxy-2-hydroxy-4-methylpentanoate + NAD+ ⇌ 3-Carboxy-4-methyl-2-oxopentanoate + H+ + NADH | cytosol | 1.1.1.85 | ERR2221326.contigs.RAST.CDS.5408 | -
3-isopropylmalate dehydratase | 3-Carboxy-2-hydroxy-4-methylpentanoate ⇌ 2-Isopropylmaleate + H2O | cytosol | 4.2.1.33 | ERR2221326.contigs.RAST.CDS.5410 or ERR2221326.contigs.RAST.CDS.5411 or (ERR2221326.contigs.RAST.CDS.5410 and ERR2221326.contigs.RAST.CDS.5411) | -
2-isopropylmalate hydratase | 2-Isopropylmaleate + H2O ⇌ 3-Carboxy-3-hydroxy-4-methylpentanoate | cytosol | 4.2.1.33 | ERR2221326.contigs.RAST.CDS.5410 or ERR2221326.contigs.RAST.CDS.5411 or (ERR2221326.contigs.RAST.CDS.5410 and ERR2221326.contigs.RAST.CDS.5411) | -
ketol-acid reductoisomerase (2,3-dihydroxy-3-methylbutanoate) | (R)-2,3-Dihydroxy-3-methylbutanoate + NADP+ ⇌ (S)-2-Acetolactate + H+ + NADPH | cytosol | 1.1.1.86 | ERR2221326.contigs.RAST.CDS.4719 | -
2-Acetolactate pyruvate-lyase (carboxylating) | (S)-2-Acetolactate + Thiamine diphosphate ⇌ Hydroxy ethyl Thiamin diphosphate + Pyruvate | cytosol | 2.2.1.6 | ERR2221326.contigs.RAST.CDS.4717 and ERR2221326.contigs.RAST.CDS.4716 | -
(S)-2-Aceto-2-hydroxybutanoate pyruvate-lyase (carboxylating) | 2-Oxobutanoate + Hydroxy ethyl Thiamin diphosphate ⇌ (S)-2-Aceto-2-hydroxybutanoate + Thiamine diphosphate | cytosol | 2.2.1.6 | ERR2221326.contigs.RAST.CDS.4716 and ERR2221326.contigs.RAST.CDS.4717 | -
pyruvatethiamin diphosphate acetaldehydetransferase | H+ + Pyruvate + Thiamine diphosphate → CO2 + Hydroxy ethyl Thiamin diphosphate | cytosol | 2.2.1.6 | ERR2221326.contigs.RAST.CDS.4717 and ERR2221326.contigs.RAST.CDS.4716 | -
(S)-2-Acetolactate isomerase | (S)-2-Acetolactate ⇌ 2-Oxo-3-hydroxyisovalerate | cytosol | 5.4.99.3, 1.1.1.86 | ERR2221326.contigs.RAST.CDS.4719 | -
ketol-acid reductoisomerase (2,3-dihydroxy-3-methylbutanoate) | (R)-2,3-Dihydroxy-3-methylbutanoate + NADP+ ⇌ 2-Oxo-3-hydroxyisovalerate + H+ + NADPH | cytosol | 1.1.1.86 | ERR2221326.contigs.RAST.CDS.4719 | -
Leucine oxidation by gut bacteria | 2 H2O + 3 L-leucine → CO2 + 2 Isocaproate + Isovalerate, 3-Methylbutanoate + 3 Ammonium | cytosol | - | - | -
Methylmalonyl Coenzyme A Decarboxylase | H+ + (S)-methylmalonyl-CoA(5-) → CO2 + Propanoyl-CoA | cytosol | 4.1.1.9 | (ERR2221326.contigs.RAST.CDS.3177 or ERR2221326.contigs.RAST.CDS.1263) or ERR2221326.contigs.RAST.CDS.1260 | -
Valine oxidation by gut bacteria | 4 H2O + 5 L-valine → CO2 + H+ + 6 Isobutyrate, 2-Methylpropanoate + 5 Ammonium | cytosol | - | - | -

Genes: ERR2221326.contigs.RAST.CDS.4719, ERR2221326.contigs.RAST.CDS.5412, ERR2221326.contigs.RAST.CDS.4716, ERR2221326.contigs.RAST.CDS.4717, ERR2221326.contigs.RAST.CDS.4715, ERR2221326.contigs.RAST.CDS.5590, ERR2221326.contigs.RAST.CDS.5408, ERR2221326.contigs.RAST.CDS.5410, ERR2221326.contigs.RAST.CDS.5411, ERR2221326.contigs.RAST.CDS.3177, ERR2221326.contigs.RAST.CDS.1263, ERR2221326.contigs.RAST.CDS.1260

Subsystem: Valine, leucine, and isoleucine metabolism